# Solute transport > carrier-mediated transport > APC superfamily > AAAP family > amino acid transporter (AAP)

Organism: Durio zibethinus
Source: MapMan bin assignment (PLAZA 5.0)

Genes assigned to this bin (13):
- Duzib041G0672
- Duzib147G1582
- Duzib041G0343
- Duzib213G0246
- Duzib268G1071
- Duzib093G0010
- Duzib248G0589
- Duzib052G1165
- Duzib116G0795
- Duzib116G0336
- Duzib150G0659
- Duzib093G1094
- Duzib132G0938

Identifier: 24.2.3.4.1
Parent bin: Solute transport > carrier-mediated transport > APC superfamily > AAAP family
